Regulon: Zpz_sc01442.1.g00030.1.sm.mkhc targets
Species: Zoysia pacifica
Database: PlantRegMap
Method: promoter motif matches that lie in conserved elements or pass the FunTFBS conservation filter

Targets with a functional binding site (FunTFBS) (15):
Zpz_sc01179.1.g00090.1.am.mk, Zpz_sc01618.1.g00170.1.sm.mkhc, Zpz_sc03208.1.g00060.1.sm.mk, Zpz_sc03881.1.g00020.1.am.mkhc, Zpz_sc01458.1.g00060.1.am.mk, Zpz_sc00462.1.g00070.1.am.mkhc, Zpz_sc02557.1.g00050.1.am.mk, Zpz_sc00190.1.g00240.1.am.mk, Zpz_sc01314.1.g00070.1.am.mk, Zpz_sc00381.1.g00150.1.sm.mk, Zpz_sc02557.1.g00060.1.am.mk, Zpz_sc00559.1.g00080.1.am.mk, Zpz_sc01047.1.g00060.1.sm.mkhc, Zpz_sc01513.1.g00030.1.am.mk, Zpz_sc02235.1.g00120.1.sm.mkhc

Targets with a motif in a conserved element (226):
Zpz_sc00001.1.g00620.1.sm.mk, Zpz_sc00001.1.g01790.1.am.mk, Zpz_sc00004.1.g00690.1.sm.mk, Zpz_sc00007.1.g00770.1.sm.mk, Zpz_sc00012.1.g00300.1.am.mk, Zpz_sc00014.1.g00370.1.am.mk, Zpz_sc00014.1.g00380.1.sm.mk, Zpz_sc00017.1.g00140.1.sm.mk, Zpz_sc00017.1.g00300.1.sm.mkhc, Zpz_sc00018.1.g00720.1.am.mk, Zpz_sc00021.1.g00310.1.sm.mkhc, Zpz_sc00026.1.g00190.1.sm.mk, Zpz_sc00026.1.g00900.1.sm.mkhc, Zpz_sc00031.1.g00390.1.am.mk, Zpz_sc00037.1.g00270.1.sm.mk, Zpz_sc00039.1.g00930.1.am.mk, Zpz_sc00040.1.g00640.1.sm.mkhc, Zpz_sc00046.1.g00760.1.sm.mkhc, Zpz_sc00046.1.g00770.1.sm.mkhc, Zpz_sc00047.1.g00180.1.am.mkhc, Zpz_sc00050.1.g01000.1.sm.mk, Zpz_sc00050.1.g01010.1.am.mk, Zpz_sc00052.1.g00210.1.sm.mkhc, Zpz_sc00055.1.g00550.1.sm.mk, Zpz_sc00068.1.g00340.1.sm.mk,
Zpz_sc00069.1.g00670.1.am.mkhc, Zpz_sc00074.1.g00590.1.sm.mkhc, Zpz_sc00077.1.g00780.1.am.mk, Zpz_sc00090.1.g00210.1.am.mk, Zpz_sc00103.1.g00540.1.am.mkhc, Zpz_sc00103.1.g00740.1.am.mk, Zpz_sc00110.1.g00320.1.am.mk, Zpz_sc00113.1.g00150.1.es.mkhc, Zpz_sc00119.1.g00110.1.sm.mkhc, Zpz_sc00121.1.g00130.1.am.mkhc, Zpz_sc00127.1.g00130.1.sm.mk, Zpz_sc00127.1.g00650.1.sm.mk, Zpz_sc00127.1.g00660.1.am.mk, Zpz_sc00144.1.g00230.1.am.mk, Zpz_sc00149.1.g00380.1.sm.mk, Zpz_sc00158.1.g00040.1.sm.mk, Zpz_sc00164.1.g00240.1.am.mkhc, Zpz_sc00165.1.g00520.1.am.mk, Zpz_sc00171.1.g00370.1.sm.mk, Zpz_sc00206.1.g00210.1.am.mk, Zpz_sc00221.1.g00300.1.sm.mkhc, Zpz_sc00228.1.g00100.1.am.mk, Zpz_sc00240.1.g00190.1.am.mk, Zpz_sc00259.1.g00310.1.sm.mk, Zpz_sc00263.1.g00080.1.es.mkhc,
Zpz_sc00267.1.g00120.1.am.mk, Zpz_sc00281.1.g00100.1.sm.mk, Zpz_sc00282.1.g00450.1.am.mkhc, Zpz_sc00297.1.g00020.1.am.mk, Zpz_sc00301.1.g00330.1.sm.mkhc, Zpz_sc00311.1.g00170.1.sm.mkhc, Zpz_sc00318.1.g00310.1.am.mk, Zpz_sc00333.1.g00080.1.am.mk, Zpz_sc00341.1.g00190.1.am.mk, Zpz_sc00341.1.g00260.1.sm.mk, Zpz_sc00344.1.g00080.1.am.mkhc, Zpz_sc00346.1.g00170.1.sm.mkhc, Zpz_sc00350.1.g00060.1.am.mk, Zpz_sc00382.1.g00180.1.am.mk, Zpz_sc00382.1.g00190.1.am.mk, Zpz_sc00403.1.g00380.1.am.mkhc, Zpz_sc00403.1.g00390.1.am.mk, Zpz_sc00418.1.g00030.1.am.mk, Zpz_sc00499.1.g00020.1.sm.mk, Zpz_sc00503.1.g00010.1.am.mk, Zpz_sc00521.1.g00150.1.sm.mk, Zpz_sc00521.1.g00320.1.sm.mk, Zpz_sc00529.1.g00330.1.am.mk, Zpz_sc00534.1.g00110.1.am.mk, Zpz_sc00536.1.g00020.1.am.mk,
Zpz_sc00536.1.g00030.1.sm.mkhc, Zpz_sc00539.1.g00010.1.sm.mk, Zpz_sc00551.1.g00120.1.sm.mkhc, Zpz_sc00554.1.g00140.1.am.mk, Zpz_sc00579.1.g00150.1.sm.mkhc, Zpz_sc00586.1.g00140.1.es.mkhc, Zpz_sc00586.1.g00180.1.sm.mkhc, Zpz_sc00588.1.g00210.1.es.mkhc, Zpz_sc00628.1.g00100.1.sm.mkhc, Zpz_sc00628.1.g00110.1.am.mk, Zpz_sc00635.1.g00050.1.am.mk, Zpz_sc00636.1.g00250.1.sm.mkhc, Zpz_sc00653.1.g00220.1.sm.mkhc, Zpz_sc00657.1.g00250.1.es.mkhc, Zpz_sc00661.1.g00170.1.am.mk, Zpz_sc00666.1.g00110.1.am.mk, Zpz_sc00692.1.g00010.1.sm.mkhc, Zpz_sc00695.1.g00010.1.sm.mk, Zpz_sc00703.1.g00290.1.es.mkhc, Zpz_sc00727.1.g00140.1.am.mk, Zpz_sc00727.1.g00150.1.sm.mk, Zpz_sc00739.1.g00160.1.sm.mk, Zpz_sc00760.1.g00060.1.sm.mkhc, Zpz_sc00768.1.g00060.1.am.mk, Zpz_sc00774.1.g00030.1.am.mkhc,
Zpz_sc00784.1.g00070.1.sm.mk, Zpz_sc00784.1.g00120.1.sm.mk, Zpz_sc00797.1.g00180.1.am.mk, Zpz_sc00797.1.g00240.1.am.mk, Zpz_sc00822.1.g00030.1.sm.mkhc, Zpz_sc00829.1.g00080.1.am.mk, Zpz_sc00839.1.g00130.1.sm.mkhc, Zpz_sc00851.1.g00280.1.sm.mkhc, Zpz_sc00865.1.g00160.1.am.mk, Zpz_sc00865.1.g00180.1.am.mk, Zpz_sc00897.1.g00100.1.sm.mk, Zpz_sc00897.1.g00110.1.sm.mkhc, Zpz_sc00935.1.g00150.1.am.mk, Zpz_sc00966.1.g00240.1.am.mkhc, Zpz_sc01077.1.g00030.1.am.mk, Zpz_sc01088.1.g00240.1.sm.mk, Zpz_sc01101.1.g00080.1.sm.mk, Zpz_sc01101.1.g00090.1.sm.mk, Zpz_sc01101.1.g00140.1.sm.mk, Zpz_sc01148.1.g00050.1.am.mk, Zpz_sc01164.1.g00160.1.am.mk, Zpz_sc01164.1.g00180.1.am.mk, Zpz_sc01175.1.g00080.1.am.mk, Zpz_sc01182.1.g00070.1.am.mk, Zpz_sc01205.1.g00040.1.sm.mkhc,
Zpz_sc01205.1.g00200.1.am.mk, Zpz_sc01205.1.g00210.1.sm.mk, Zpz_sc01207.1.g00060.1.sm.mk, Zpz_sc01216.1.g00020.1.am.mk, Zpz_sc01217.1.g00040.1.sm.mkhc, Zpz_sc01228.1.g00180.1.sm.mk, Zpz_sc01269.1.g00130.1.sm.mkhc, Zpz_sc01271.1.g00010.1.am.mk, Zpz_sc01305.1.g00200.1.am.mk, Zpz_sc01335.1.g00170.1.am.mk, Zpz_sc01398.1.g00010.1.sm.mk, Zpz_sc01410.1.g00020.1.am.mk, Zpz_sc01431.1.g00110.1.sm.mk, Zpz_sc01442.1.g00040.1.am.mk, Zpz_sc01455.1.g00110.1.sm.mkhc, Zpz_sc01455.1.g00120.1.sm.mk, Zpz_sc01455.1.g00160.1.sm.mk, Zpz_sc01479.1.g00170.1.am.mkhc, Zpz_sc01484.1.g00150.1.sm.mk, Zpz_sc01526.1.g00050.1.am.mk, Zpz_sc01548.1.g00050.1.sm.mkhc, Zpz_sc01553.1.g00110.1.am.mk, Zpz_sc01611.1.g00120.1.am.mk, Zpz_sc01612.1.g00080.1.am.mk, Zpz_sc01623.1.g00080.1.am.mkhc,
Zpz_sc01668.1.g00030.1.sm.mk, Zpz_sc01680.1.g00190.1.am.mk, Zpz_sc01694.1.g00190.1.am.mk, Zpz_sc01701.1.g00080.1.am.mk, Zpz_sc01744.1.g00120.1.am.mk, Zpz_sc01818.1.g00090.1.am.mk, Zpz_sc01843.1.g00020.1.am.mk, Zpz_sc01847.1.g00130.1.sm.mkhc, Zpz_sc01852.1.g00050.1.am.mkhc, Zpz_sc01864.1.g00040.1.sm.mkhc, Zpz_sc01866.1.g00070.1.am.mk, Zpz_sc01872.1.g00110.1.sm.mk, Zpz_sc01882.1.g00040.1.am.mkhc, Zpz_sc01955.1.g00080.1.am.mk, Zpz_sc01994.1.g00090.1.am.mkhc, Zpz_sc02044.1.g00020.1.am.mk, Zpz_sc02052.1.g00010.1.am.mk, Zpz_sc02080.1.g00070.1.am.mk, Zpz_sc02091.1.g00070.1.am.mk, Zpz_sc02096.1.g00040.1.am.mk, Zpz_sc02101.1.g00060.1.am.mk, Zpz_sc02118.1.g00090.1.sm.mkhc, Zpz_sc02125.1.g00020.1.am.mk, Zpz_sc02197.1.g00100.1.sm.mk, Zpz_sc02307.1.g00080.1.sm.mk,
Zpz_sc02323.1.g00040.1.am.mk, Zpz_sc02349.1.g00130.1.sm.mk, Zpz_sc02356.1.g00050.1.sm.mkhc, Zpz_sc02363.1.g00070.1.am.mk, Zpz_sc02389.1.g00030.1.am.mk, Zpz_sc02456.1.g00030.1.sm.mkhc, Zpz_sc02508.1.g00130.1.am.mkhc, Zpz_sc02514.1.g00030.1.am.mk, Zpz_sc02516.1.g00020.1.sm.mkhc, Zpz_sc02588.1.g00050.1.sm.mkhc, Zpz_sc02633.1.g00110.1.sm.mkhc, Zpz_sc02699.1.g00040.1.am.mk, Zpz_sc02758.1.g00030.1.sm.mk, Zpz_sc02902.1.g00030.1.am.mk, Zpz_sc02936.1.g00070.1.am.mk, Zpz_sc02946.1.g00090.1.am.mk, Zpz_sc02949.1.g00070.1.am.mk, Zpz_sc02969.1.g00020.1.sm.mk, Zpz_sc02996.1.g00070.1.am.mkhc, Zpz_sc03001.1.g00010.1.am.mk, Zpz_sc03026.1.g00010.1.am.mk, Zpz_sc03052.1.g00020.1.sm.mkhc, Zpz_sc03089.1.g00030.1.am.mk, Zpz_sc03256.1.g00010.1.am.mk, Zpz_sc03555.1.g00020.1.am.mk,
Zpz_sc03615.1.g00060.1.sm.mkhc, Zpz_sc03623.1.g00030.1.sm.mk, Zpz_sc03627.1.g00020.1.sm.mkhc, Zpz_sc03627.1.g00030.1.am.mkhc, Zpz_sc03662.1.g00010.1.am.mk, Zpz_sc03683.1.g00010.1.sm.mkhc, Zpz_sc03698.1.g00080.1.am.mk, Zpz_sc03810.1.g00020.1.sm.mkhc, Zpz_sc03830.1.g00040.1.sm.mkhc, Zpz_sc03882.1.g00020.1.am.mk, Zpz_sc04192.1.g00020.1.am.mk, Zpz_sc04192.1.g00030.1.am.mk, Zpz_sc04244.1.g00030.1.am.mk, Zpz_sc04251.1.g00010.1.sm.mk, Zpz_sc04311.1.g00070.1.sm.mkhc, Zpz_sc04430.1.g00010.1.am.mk, Zpz_sc04453.1.g00010.1.sm.mk, Zpz_sc04453.1.g00030.1.sm.mkhc, Zpz_sc04459.1.g00030.1.sm.mk, Zpz_sc04476.1.g00020.1.sm.mkhc, Zpz_sc04504.1.g00010.1.am.mk, Zpz_sc04577.1.g00050.1.am.mk, Zpz_sc04650.1.g00020.1.am.mk, Zpz_sc04650.1.g00030.1.am.mk, Zpz_sc04703.1.g00040.1.sm.mk,
Zpz_sc04931.1.g00030.1.am.mk
